One subsystem of EMBL GEMs Mycobacterium goodii X7B, a genome-scale metabolic model of Mycobacterium goodii X7B: 4 reactions and 9 genes.
The model file names no subsystems; reactions are grouped by the subsystem or pathway that their identifiers have in BiGG, VMH, KEGG or MetaCyc, so a group may be only a fragment of its pathway.

1. Gamma-hydroxybutyrate dehydrogenase (NADPH), EC 1.1.1.-, 1.1.1.
   H+ + NADPH + Succinic semialdehyde <-> Gamma-hydroxybutyrate + NADP+  (cytosol)
   Genes: WP_049744913.1

2. Isobutyryl-CoA mutase, EC 5.4.99.13
   Butanoyl-CoA <-> Isobutyryl-CoA  (cytosol)
   Genes: WP_049745614.1 and WP_083452965.1

3. Inositol 2-dehydrogenase, EC 1.1.1.18
   Myo-Inositol + NAD+ -> H+ + NADH + 2-Inosose  (cytosol)
   Genes: WP_049745772.1 or WP_049745788.1 or WP_049748554.1

4. 3-oxoacid CoA-transferase (Succinyl-CoA: acetoacetate), EC 2.8.3.5
   Acetoacetate + Succinyl-CoA -> Acetoacetyl-CoA + Succinate  (cytosol)
   Genes: WP_049743572.1 or (WP_049747807.1 and WP_049747808.1)

Genes: WP_049744913.1, WP_049745614.1, WP_083452965.1, WP_049745772.1, WP_049745788.1, WP_049748554.1, WP_049743572.1, WP_049747807.1, WP_049747808.1

Subsystem: Central Metabolism